UDP-N-acetyl-alpha-D-glucosamine biosynthesis in Drosophila willistoni

Class: Nucleotide-sugar biosynthesis. Proteins placed by automatic annotation (unreviewed entries).

Sub-pathway: N-acetyl-alpha-D-glucosamine 1-phosphate from alpha-D-glucosamine 6-phosphate (route I)
Step 1 of 2: glucosamine-phosphate N-acetyltransferase (EC 2.3.1.4). Genes: Dwil\GK11919 (Dwil_GK11919, B4NBK9)
  D-glucosamine 6-phosphate + acetyl-CoA = N-acetyl-D-glucosamine 6-phosphate + CoA + H(+) [RHEA:10292]
Step 2 of 2: phosphoacetylglucosamine mutase (EC 5.4.2.3). Genes: Dwil\GK12616 (Dwil_GK12616, B4N332), Dwil\GK23090 (Dwil_GK23090, B4NMG7)
  N-acetyl-alpha-D-glucosamine 1-phosphate = N-acetyl-D-glucosamine 6-phosphate [RHEA:23804]

Sub-pathway: alpha-D-glucosamine 6-phosphate from D-fructose 6-phosphate
Step 1 of 1: glutamine--fructose-6-phosphate transaminase (isomerizing) (EC 2.6.1.16). Genes: Dwil\GK12142 (Dwil_GK12142, B4N929), Dwil\GK12920 (Dwil_GK12920, B4NIV6)
  D-fructose 6-phosphate + L-glutamine = D-glucosamine 6-phosphate + L-glutamate [RHEA:13237]
